Entner-Doudoroff pathway in Palleronia sediminis

Class: Carbohydrate metabolism. Proteins placed by automatic annotation (unreviewed entries).

Member: phosphogluconate dehydratase (EC 4.2.1.12). Genes: edd (E2L08_05980, A0A4R6AB97)
  6-phospho-D-gluconate = 2-dehydro-3-deoxy-6-phospho-D-gluconate + H2O [RHEA:17277]
